Organism: Achlya hypogyna. Proteins placed by automatic annotation (unreviewed entries).

Other members. Genes: ACHHYP_15544 (A0A1V9YAM0), ACHHYP_09643 (A0A1V9YMP9)

Pathway: purine nucleoside salvage (purine metabolism) in Achlya hypogyna.
